A KEGG organism pathway
Organism: Pyrobaculum sp. WP30 (Prokaryotes > Archaea > Thermoproteota > Pyrobaculum)
Projected from a reference pathway through KEGG orthologs, so not all of it need apply to this organism.

## Reactions
- ADP-glucose => Amylose. ADP-glucose + Amylose <=> ADP + Amylose (R02421, EC 2.4.1.21). Catalysed by starch synthase: PYWP30_01388.
- Starch => D-Glucose 1-phosphate. Starch + Orthophosphate <=> Amylose + D-Glucose 1-phosphate (R02111, EC 2.4.1.1). Catalysed by glycogen phosphorylase: PYWP30_01391; 4-alpha-glucanotransferase: PYWP30_00307.
- D-Glucose => D-Glucose 6-phosphate. ATP + D-Glucose <=> ADP + D-Glucose 6-phosphate (R00299, EC 2.7.1.2). Catalysed by glucokinase: PYWP30_01381.
- D-Glucose + ADP-glucose => alpha,alpha-Trehalose. ADP-glucose + D-Glucose <=> alpha,alpha-Trehalose + ADP (R08946, EC 2.4.1.245). Catalysed by trehalose synthase: PYWP30_00458.
- D-Glucose + UDP-glucose => alpha,alpha-Trehalose. UDP-glucose + D-Glucose <=> alpha,alpha-Trehalose + UDP (R11306, EC 2.4.1.245). Catalysed by trehalose synthase: PYWP30_00458.
- D-Glucose 6-phosphate <=> D-Fructose 6-phosphate (R00771, EC 5.3.1.9). Catalysed by glucose/mannose-6-phosphate isomerase: PYWP30_00708.
- UDP-glucose + D-Glucose 6-phosphate => alpha,alpha'-Trehalose 6-phosphate. UDP-glucose + alpha-D-Glucose 6-phosphate <=> UDP + alpha,alpha'-Trehalose 6-phosphate (R02737, EC 2.4.1.15). Catalysed by trehalose 6-phosphate synthase/phosphatase: PYWP30_00453.
- alpha,alpha'-Trehalose 6-phosphate => alpha,alpha-Trehalose. alpha,alpha'-Trehalose 6-phosphate + H2O <=> alpha,alpha-Trehalose + Orthophosphate (R02778, EC 3.1.3.12). Catalysed by trehalose 6-phosphate synthase/phosphatase: PYWP30_00453.
- Cellobiose => D-Glucose. Cellobiose + H2O <=> 2 D-Glucose (R00306, EC 3.2.1.21). Catalysed by beta-glucosidase: PYWP30_00777.
- Cellodextrin => Cellobiose + D-Glucose. Cellodextrin + (n-2) H2O <=> (n-2) D-Glucose + Cellobiose (R02887, EC 3.2.1.21). Catalysed by beta-glucosidase: PYWP30_00777.
- Starch <=> Dextrin + Maltose (R02112, EC 3.2.1.1). Catalysed by alpha-amylase: PYWP30_01389.
- Maltose => D-Glucose + Amylose. Amylose + n D-Glucose <=> n Maltose (R05196, EC 2.4.1.25). Catalysed by 4-alpha-glucanotransferase: PYWP30_00307.
- Maltodextrin => Maltose. Maltodextrin + H2O <=> Maltose (R11262, EC 3.2.1.1). Catalysed by alpha-amylase: PYWP30_01389.
- beta-D-Glucoside => D-Glucose. beta-D-Glucoside + H2O <=> D-Glucose + ROH (R03527, EC 3.2.1.21). Catalysed by beta-glucosidase: PYWP30_00777.

This pathway is Starch and sucrose metabolism - Pyrobaculum sp. WP30.
KEGG pathway pyw00500
Class: Metabolism > Carbohydrate metabolism
